Organism: Colletotrichum spinosum. Proteins placed by automatic annotation (unreviewed entries).

Other members. Genes: spe2 (C8035_v006823, A0A4R8QP24)

Pathway: S-adenosylmethioninamine biosynthesis (amine and polyamine biosynthesis) in Colletotrichum spinosum.
